MapMan bin: Photosynthesis > photophosphorylation > ATP synthase complex > peripheral CF1 subcomplex > subunit beta
Species: Aegilops tauschii
Database: MapMan bin assignment (PLAZA 5.0)
Identifier: 1.1.9.2.2
Parent bin: Photosynthesis > photophosphorylation > ATP synthase complex > peripheral CF1 subcomplex

Genes assigned to this bin (1):
- AET5Gv20014300
